Phosphatidylinositol signaling system - Formica exsecta (narrow-headed ant)
KEGG pathway fex04070
Organism: Formica exsecta (narrow-headed ant) (Eukaryotes > Animals > Insects > Hymenoptera)
Projected from a reference pathway through KEGG orthologs, so not all of it need apply to this organism.
Class: Environmental Information Processing > Signal transduction

## Reactions
* 1D-myo-Inositol 3-phosphate => myo-Inositol. 1D-myo-Inositol 3-phosphate + H2O <=> myo-Inositol + Orthophosphate (R01187, EC 3.1.3.25). Catalysed by myo-inositol-1(or 4)-monophosphatase: 115242198, 115244286.
* myo-Inositol + CDP-diacylglycerol => 1-Phosphatidyl-D-myo-inositol. CDP-diacylglycerol + myo-Inositol <=> CMP + 1-Phosphatidyl-D-myo-inositol (R01802, EC 2.7.8.11). Catalysed by CDP-diacylglycerol--inositol 3-phosphatidyltransferase: Pis (115237443).
* 1-Phosphatidyl-D-myo-inositol => 1,2-Diacyl-sn-glycerol + Inositol 1-phosphate. 1-Phosphatidyl-D-myo-inositol + H2O <=> Inositol 1-phosphate + 1,2-Diacyl-sn-glycerol (R03332, EC 3.1.4.11). Catalysed by phosphatidylinositol phospholipase C, gamma-1: sl (115235984); phosphatidylinositol phospholipase C, beta: 115233798, 115236094, Plc21C (115243139); phosphatidylinositol phospholipase C, epsilon: 115244905.
* Inositol 1-phosphate => myo-Inositol. Inositol 1-phosphate + H2O <=> myo-Inositol + Orthophosphate (R01185, EC 3.1.3.25). Catalysed by myo-inositol-1(or 4)-monophosphatase: 115242198, 115244286.
* 1,2-Diacyl-sn-glycerol => Phosphatidate. ATP + 1,2-Diacyl-sn-glycerol <=> ADP + Phosphatidate (R02240, EC 2.7.1.107). Catalysed by diacylglycerol kinase (ATP): rdgA (115236788), Dgkepsilon (115237015), Dgk (115239340), 115243337, 115243628, 115243854.
* Phosphatidate => CDP-diacylglycerol. CTP + Phosphatidate <=> Diphosphate + CDP-diacylglycerol (R01799, EC 2.7.7.41). Catalysed by phosphatidate cytidylyltransferase: Cds (115234251).
* 1-Phosphatidyl-D-myo-inositol => 1-Phosphatidyl-1D-myo-inositol 4-phosphate. ATP + 1-Phosphatidyl-D-myo-inositol <=> ADP + 1-Phosphatidyl-1D-myo-inositol 4-phosphate (R03361, EC 2.7.1.67). Catalysed by phosphatidylinositol 4-kinase A: Pi4KIIIalpha (115245584); phosphatidylinositol 4-kinase type 2: Pi4KIIalpha (115240613); phosphatidylinositol 4-kinase B: fwd (115241723).
* 1-Phosphatidyl-1D-myo-inositol 4-phosphate => 1-Phosphatidyl-D-myo-inositol 4,5-bisphosphate. ATP + 1-Phosphatidyl-1D-myo-inositol 4-phosphate <=> ADP + 1-Phosphatidyl-D-myo-inositol 4,5-bisphosphate (R03469, EC 2.7.1.68). Catalysed by 1-phosphatidylinositol-4-phosphate 5-kinase: PIP5K59B (115237308).
* 1-Phosphatidyl-D-myo-inositol 4,5-bisphosphate => D-myo-Inositol 1,4,5-trisphosphate + 1,2-Diacyl-sn-glycerol. 1-Phosphatidyl-D-myo-inositol 4,5-bisphosphate + H2O <=> D-myo-Inositol 1,4,5-trisphosphate + 1,2-Diacyl-sn-glycerol (R03435, EC 3.1.4.11). Catalysed by phosphatidylinositol phospholipase C, gamma-1: sl; phosphatidylinositol phospholipase C, beta: 115233798, 115236094, Plc21C; phosphatidylinositol phospholipase C, epsilon: 115244905.
* D-myo-Inositol 1,4,5-trisphosphate => 1D-myo-Inositol 1,4-bisphosphate. D-myo-Inositol 1,4,5-trisphosphate + H2O <=> 1D-myo-Inositol 1,4-bisphosphate + Orthophosphate (R03394, EC 3.1.3.56). Catalysed by inositol polyphosphate 5-phosphatase INPP5A: 5PtaseI (115243101).
* 1D-myo-Inositol 1,4-bisphosphate => myo-Inositol 4-phosphate. 1D-myo-Inositol 1,3,4-trisphosphate + H2O <=> D-myo-Inositol 3,4-bisphosphate + Orthophosphate (R03427, EC 3.1.3.57). Catalysed by inositol polyphosphate 1-phosphatase: Ipp (115233830).
* myo-Inositol 4-phosphate => myo-Inositol. myo-Inositol 4-phosphate + H2O <=> myo-Inositol + Orthophosphate (R01186, EC 3.1.3.25). Catalysed by myo-inositol-1(or 4)-monophosphatase: 115242198, 115244286.
* D-myo-Inositol 1,4,5-trisphosphate => 1D-myo-Inositol 1,3,4,5-tetrakisphosphate. ATP + D-myo-Inositol 1,4,5-trisphosphate <=> ADP + 1D-myo-Inositol 1,3,4,5-tetrakisphosphate (R03433, EC 2.7.1.127). Catalysed by 1D-myo-inositol-triphosphate 3-kinase: IP3K1 (115242307).
* 1D-myo-Inositol 1,3,4,5-tetrakisphosphate => 1D-myo-Inositol 1,3,4-trisphosphate. 1D-myo-Inositol 1,3,4,5-tetrakisphosphate + H2O <=> 1D-myo-Inositol 1,3,4-trisphosphate + Orthophosphate (R03430, EC 3.1.3.56). Catalysed by inositol polyphosphate 5-phosphatase INPP5A: 5PtaseI.
* 1D-myo-Inositol 1,3,4-trisphosphate => D-myo-Inositol 3,4-bisphosphate. 1D-myo-Inositol 1,4-bisphosphate + H2O <=> myo-Inositol 4-phosphate + Orthophosphate (R03393, EC 3.1.3.57). Catalysed by inositol polyphosphate 1-phosphatase: Ipp.
* 1D-myo-Inositol 1,3,4-trisphosphate => 1D-myo-Inositol 1,3,4,6-tetrakisphosphate. ATP + 1D-myo-Inositol 1,3,4-trisphosphate <=> ADP + 1D-myo-Inositol 1,3,4,6-tetrakisphosphate (R03429, EC 2.7.1.159). Catalysed by inositol-1,3,4-trisphosphate 5/6-kinase / inositol-tetrakisphosphate 1-kinase: 115234407.
* 1D-myo-Inositol 1,3,4,6-tetrakisphosphate => 1D-myo-Inositol 1,3,4,5,6-pentakisphosphate. ATP + 1D-myo-Inositol 1,3,4,6-tetrakisphosphate <=> ADP + 1D-myo-Inositol 1,3,4,5,6-pentakisphosphate (R03478, EC 2.7.1.140). Catalysed by inositol-polyphosphate multikinase: Ipk2 (115242999).
* 1D-myo-Inositol 1,3,4,5,6-pentakisphosphate => Phytic acid. Phytic acid + ADP <=> 1D-myo-Inositol 1,3,4,5,6-pentakisphosphate + ATP (R05202, EC 2.7.1.158). Catalysed by inositol-pentakisphosphate 2-kinase: Ipk1 (115233086).
* Phytic acid => 1-Diphosinositol pentakisphosphate. ATP + Phytic acid <=> ADP + 1-Diphosinositol pentakisphosphate (R05799, EC 2.7.4.24). Catalysed by inositol-hexakisphosphate/diphosphoinositol-pentakisphosphate 1-kinase: l(1)G0196 (115239866).
* 5-PP-InsP5 => 1D-myo-Inositol 1,5-bis(diphosphate) 2,3,4,6-tetrakisphosphate. ATP + 5-PP-InsP5 <=> ADP + 1D-myo-Inositol 1,5-bis(diphosphate) 2,3,4,6-tetrakisphosphate (R08964, EC 2.7.4.24). Catalysed by inositol-hexakisphosphate/diphosphoinositol-pentakisphosphate 1-kinase: l(1)G0196.
* 1D-myo-Inositol 1,3,4,5-tetrakisphosphate => 1D-myo-Inositol 1,3,4,5,6-pentakisphosphate. ATP + 1D-myo-Inositol 1,3,4,5-tetrakisphosphate <=> ADP + 1D-myo-Inositol 1,3,4,5,6-pentakisphosphate (R10953, EC 2.7.1.151). Catalysed by inositol-polyphosphate multikinase: Ipk2.
* D-myo-Inositol 1,4,5-trisphosphate => 1D-myo-Inositol 1,4,5,6-tetrakisphosphate. ATP + D-myo-Inositol 1,4,5-trisphosphate <=> ADP + 1D-myo-Inositol 1,4,5,6-tetrakisphosphate (R05800, EC 2.7.1.151). Catalysed by inositol-polyphosphate multikinase: Ipk2.
* 1D-myo-Inositol 1,4,5,6-tetrakisphosphate => 1D-myo-Inositol 1,3,4,5,6-pentakisphosphate. ATP + 1D-myo-Inositol 1,4,5,6-tetrakisphosphate <=> ADP + 1D-myo-Inositol 1,3,4,5,6-pentakisphosphate (R05801, EC 2.7.1.151). Catalysed by inositol-polyphosphate multikinase: Ipk2.
* 1-Phosphatidyl-D-myo-inositol 4,5-bisphosphate => 1-Phosphatidyl-1D-myo-inositol 4-phosphate. 1-Phosphatidyl-D-myo-inositol 4,5-bisphosphate + H2O <=> 1-Phosphatidyl-1D-myo-inositol 4-phosphate + Orthophosphate (R04404, EC 3.1.3.36). Catalysed by inositol polyphosphate 5-phosphatase INPP5B/F: Ocrl (115236333); inositol polyphosphate 5-phosphatase INPP5E: INPP5E (115240719); synaptojanin: Synj (115242658).
* 1-Phosphatidyl-1D-myo-inositol 4-phosphate => 1-Phosphatidyl-1D-myo-inositol 3,4-bisphosphate. ATP + 1-Phosphatidyl-1D-myo-inositol 4-phosphate <=> ADP + 1-Phosphatidyl-1D-myo-inositol 3,4-bisphosphate (R05795, EC 2.7.1.154). Catalysed by phosphatidylinositol-4-phosphate 3-kinase: 115235416, Pi3K68D (115235553); phosphoinositide-3-kinase regulatory subunit alpha/beta/delta: 115245827, 115245828.
* 1-Phosphatidyl-1D-myo-inositol 3-phosphate => 1-Phosphatidyl-D-myo-inositol. 1-Phosphatidyl-1D-myo-inositol 3-phosphate + H2O <=> 1-Phosphatidyl-D-myo-inositol + Orthophosphate (R03363, EC 3.1.3.67). Catalysed by phosphatidylinositol-3,4,5-trisphosphate 3-phosphatase and dual-specificity protein phosphatase PTEN: Pten (115235195).
* 1-Phosphatidyl-D-myo-inositol => 1-Phosphatidyl-1D-myo-inositol 3-phosphate. ATP + 1-Phosphatidyl-D-myo-inositol <=> ADP + 1-Phosphatidyl-1D-myo-inositol 3-phosphate (R03362, EC 2.7.1.137, 2.7.1.154). Catalysed by phosphatidylinositol 3-kinase: 115235433, 115235434; phosphatidylinositol-4-phosphate 3-kinase: 115235416, Pi3K68D; phosphoinositide-3-kinase regulatory subunit alpha/beta/delta: 115245827, 115245828.
* 1-Phosphatidyl-1D-myo-inositol 3-phosphate => 1-Phosphatidyl-1D-myo-inositol 3,5-bisphosphate. ATP + 1-Phosphatidyl-1D-myo-inositol 3-phosphate <=> ADP + 1-Phosphatidyl-1D-myo-inositol 3,5-bisphosphate (R05802, EC 2.7.1.150). Catalysed by 1-phosphatidylinositol-3-phosphate 5-kinase: fab1 (115240672).
* 1-Phosphatidyl-1D-myo-inositol 3,5-bisphosphate => 1-Phosphatidyl-1D-myo-inositol 5-phosphate. 1-Phosphatidyl-1D-myo-inositol 3,5-bisphosphate + H2O <=> 1-Phosphatidyl-1D-myo-inositol 5-phosphate + Orthophosphate (R10928, EC 3.1.3.95). Catalysed by myotubularin-related protein 1/2: mtm (115243634); myotubularin-related protein 3/4: 115237125; myotubularin-related protein 6/7/8: Mtmr6 (115238363); myotubularin-related protein 14: EDTP (115237617).
* 1-Phosphatidyl-1D-myo-inositol 5-phosphate => 1-Phosphatidyl-D-myo-inositol 4,5-bisphosphate. ATP + 1-Phosphatidyl-1D-myo-inositol 5-phosphate <=> ADP + 1-Phosphatidyl-D-myo-inositol 4,5-bisphosphate (R05803, EC 2.7.1.149). Catalysed by 1-phosphatidylinositol-5-phosphate 4-kinase: PIP4K (115240987).
* 1-Phosphatidyl-D-myo-inositol 4,5-bisphosphate => Phosphatidylinositol-3,4,5-trisphosphate. ATP + 1-Phosphatidyl-D-myo-inositol 4,5-bisphosphate <=> ADP + Phosphatidylinositol-3,4,5-trisphosphate (R04545, EC 2.7.1.153). Catalysed by phosphatidylinositol-4,5-bisphosphate 3-kinase catalytic subunit alpha/beta/delta: Pi3K92E (115234077); phosphoinositide-3-kinase regulatory subunit alpha/beta/delta: 115245827, 115245828.
* Phosphatidylinositol-3,4,5-trisphosphate => 1-Phosphatidyl-D-myo-inositol 4,5-bisphosphate. Phosphatidylinositol-3,4,5-trisphosphate + H2O <=> 1-Phosphatidyl-D-myo-inositol 4,5-bisphosphate + Orthophosphate (R04513, EC 3.1.3.67). Catalysed by phosphatidylinositol-3,4,5-trisphosphate 3-phosphatase and dual-specificity protein phosphatase PTEN: Pten.
* 1-Phosphatidyl-D-myo-inositol 4,5-bisphosphate => 1-Phosphatidyl-1D-myo-inositol 5-phosphate. 1-Phosphatidyl-D-myo-inositol 4,5-bisphosphate + H2O <=> 1-Phosphatidyl-1D-myo-inositol 5-phosphate + Orthophosphate (R08981, EC 3.1.3.78). Catalysed by phosphatidylinositol-4,5-bisphosphate 4-phosphatase: 115239704.
* Phosphatidylinositol-3,4,5-trisphosphate => 1-Phosphatidyl-1D-myo-inositol 3,4-bisphosphate. Phosphatidylinositol-3,4,5-trisphosphate + H2O <=> 1-Phosphatidyl-1D-myo-inositol 3,4-bisphosphate + Orthophosphate (R09827, EC 3.1.3.36). Catalysed by inositol polyphosphate 5-phosphatase INPP5B/F: Ocrl; inositol polyphosphate 5-phosphatase INPP5E: INPP5E; synaptojanin: Synj.
* 1-Phosphatidyl-1D-myo-inositol 4-phosphate => 1,2-Diacyl-sn-glycerol + 1D-myo-Inositol 1,4-bisphosphate. 1-Phosphatidyl-1D-myo-inositol 4-phosphate + H2O <=> 1D-myo-Inositol 1,4-bisphosphate + 1,2-Diacyl-sn-glycerol (R10952, EC 3.1.4.11). Catalysed by phosphatidylinositol phospholipase C, gamma-1: sl; phosphatidylinositol phospholipase C, beta: 115233798, 115236094, Plc21C; phosphatidylinositol phospholipase C, epsilon: 115244905.
* 1-Phosphatidyl-1D-myo-inositol 4-phosphate => 1-Phosphatidyl-D-myo-inositol. 1-Phosphatidyl-1D-myo-inositol 4-phosphate + H2O <=> 1-Phosphatidyl-D-myo-inositol + Orthophosphate (R11680, EC 3.1.3.-). Catalysed by phosphatidylinositol 4-phosphatase: Sac1 (115238856); phosphatidylinositol 4-phosphatase: sp3 (115243097).
* 1-Phosphatidyl-D-myo-inositol => 1-Phosphatidyl-1D-myo-inositol 5-phosphate. ATP + 1-Phosphatidyl-D-myo-inositol <=> ADP + 1-Phosphatidyl-1D-myo-inositol 5-phosphate (R10951, EC 2.7.1.150). Catalysed by 1-phosphatidylinositol-3-phosphate 5-kinase: fab1.

## Other genes on the map
* 115232758: putative inositol monophosphatase 3 [K15759; EC 3.1.3.7]
* Itpr (115239539): inositol 1,4,5-trisphosphate receptor isoform X1 [K04958]
* Pkc53E (115243668): protein kinase C, brain isozyme isoform X1 [K02677; EC 2.7.11.13]
* 115237357: calmodulin-like protein 4 [K02183]
* 115240204: calmodulin-beta-like isoform X1 [K02183]
* 115243511: calmodulin [K02183]
